One subsystem of EMBL GEMs Kitasatospora cheerisanensis KCTC 2395, a genome-scale metabolic model of Kitasatospora cheerisanensis KCTC 2395: 10 reactions and 5 genes.
The model file names no subsystems; reactions are grouped by the subsystem or pathway that their identifiers have in BiGG, VMH, KEGG or MetaCyc, so a group may be only a fragment of its pathway.

reaction | equation | compartment | EC | gene rule | PMID
Murein D,D-carboxypeptidase (murein5p3p) (periplasm) | H2O + Two linked disacharide pentapeptide and tripeptide murein units (uncrosslinked, middle of chain) => D-Alanine + Two linked disacharide tetrapeptide and tripeptide murein units (uncrosslinked, middle of chain) | periplasm | 3.4.16.4 | WP_051653287.1 or WP_084223445.1 | -
Murein polymerizing transglycosylase | 2 Undecaprenyl-diphospho-N-acetylmuramoyl-(N-acetylglucosamine)-L-ala-D-glu-meso-2,6-diaminopimeloyl-D-ala-D-ala [cytosol] => 2 H+ [cytosol] + 2 Undecaprenyl diphosphate [cytosol] + Two linked disacharide pentapeptide murein units (uncrosslinked, middle of chain) [periplasm] | several | - | WP_035861671.1 or WP_035864048.1 | -
Murein crosslinking transpeptidase 1A:(A2pm->D-ala) (periplasm) | Two linked disacharide pentapeptide murein units (uncrosslinked, middle of chain) => D-Alanine + Two disacharide linked murein units, pentapeptide crosslinked tetrapeptide (A2pm->D-ala) (middle of chain) | periplasm | - | WP_035862749.1 | -
Murein D,D-carboxypeptidase (murein5px4p) (periplasm) | H2O + Two disacharide linked murein units, pentapeptide crosslinked tetrapeptide (A2pm->D-ala) (middle of chain) => D-Alanine + Two disacharide linked murein units, tetrapeptide corsslinked tetrapeptide (A2pm->D-ala) (middle of chain) | periplasm | 3.4.16.4 | WP_051653287.1 or WP_084223445.1 | -
Murein crosslinking transpeptidase 1B:(A2pm->A2pm) (periplasm) | Two linked disacharide pentapeptide murein units (uncrosslinked, middle of chain) => D-Alanyl-D-alanine + Two disacharide linked murein units, pentapeptide corsslinked tripeptide (A2pm->A2pm) (middle of chain) | periplasm | - | WP_035862749.1 | -
Murein D,D-carboxypeptidase (murein5p5p) (periplasm) | H2O + Two linked disacharide pentapeptide murein units (uncrosslinked, middle of chain) => D-Alanine + Two linked disacharide pentapeptide and tetrapeptide murein units (uncrosslinked, middle of chain) | periplasm | 3.4.16.4 | WP_051653287.1 or WP_084223445.1 | -
Murein D,D-carboxypeptidase (murein5p4p) (periplasm) | H2O + Two linked disacharide pentapeptide and tetrapeptide murein units (uncrosslinked, middle of chain) => D-Alanine + Two linked disacharide tetrapeptide murein units (uncrosslinked, middle of chain) | periplasm | 3.4.16.4 | WP_051653287.1 or WP_084223445.1 | -
Murein polymerizing transglycosylase 2 (three linked units) | Undecaprenyl-diphospho-N-acetylmuramoyl-(N-acetylglucosamine)-L-ala-D-glu-meso-2,6-diaminopimeloyl-D-ala-D-ala [cytosol] + Two linked disacharide pentapeptide murein units (uncrosslinked, middle of chain) [periplasm] => H+ [cytosol] + Undecaprenyl diphosphate [cytosol] + Three linked disacharide pentapeptide murein units (uncrosslinked, middle of chain) [periplasm] | several | - | - | -
Murein crosslinking transpeptidase 1A:(A2pm->D-ala) (periplasm) | Three linked disacharide pentapeptide murein units (uncrosslinked, middle of chain) => 2 D-Alanine + Three disacharide linked murein units (pentapeptide crosslinked tetrapeptide (A2pm->D-ala) tetrapeptide corsslinked tetrapeptide (A2pm->D-ala)) (middle of chain) | periplasm | - | WP_035862749.1 | -
Murein D,D-carboxypeptidase (murein5px4px4p) (periplasm) | H2O + Three disacharide linked murein units (pentapeptide crosslinked tetrapeptide (A2pm->D-ala) tetrapeptide corsslinked tetrapeptide (A2pm->D-ala)) (middle of chain) => D-Alanine + Three disacharide linked murein units (tetrapeptide crosslinked tetrapeptide (A2pm->D-ala) & tetrapeptide corsslinked tetrapeptide (A2pm->D-ala)) (middle of chain) | periplasm | 3.4.16.4 | WP_051653287.1 or WP_084223445.1 | -

Genes: WP_035862749.1, WP_051653287.1, WP_084223445.1, WP_035861671.1, WP_035864048.1

Subsystem: Murein Biosynthesis